# Cell division > meiotic recombination > meiotic initiation > transcription factor (MMD1/DUET)

Organism: Zea mays
Source: MapMan bin assignment (MapMan store resource 537)

Genes assigned to this bin (1):
- LOC100384509 (PHD finger protein MALE MEIOCYTE DEATH 1)

Identifier: 13.3.1.3
Parent bin: Cell division > meiotic recombination > meiotic initiation
